Organism: Avicennia marina
Source: MapMan bin assignment (PLAZA 5.0)

Genes assigned to this bin (1):
- MSTRG.6738

MapMan bin: Secondary metabolism > phenolics > flavonoid biosynthesis > polyketide/acetate pathway > enoyl-CoA hydratase (ECH)
Identifier: 9.2.2.1.1
Parent bin: Secondary metabolism > phenolics > flavonoid biosynthesis > polyketide/acetate pathway
